L-histidine biosynthesis in Shewanella polaris

Class: Amino-acid biosynthesis. Proteins placed by automatic annotation (unreviewed entries).

Sub-pathway: L-histidine from 5-phospho-alpha-D-ribose 1-diphosphate
Step 1 of 9: ATP phosphoribosyltransferase (EC 2.4.2.17). Genes: hisG (FH971_08475, A0A4Y5YED1)
  1-(5-phospho-beta-D-ribosyl)-ATP + diphosphate = 5-phospho-alpha-D-ribose 1-diphosphate + ATP [RHEA:18473]
Step 3 of 9: phosphoribosyl-AMP cyclohydrolase (EC 3.5.4.19); phosphoribosyl-ATP diphosphatase (EC 3.6.1.31). Genes: hisI (FH971_08440, A0A4Y5YDX7)
  1-(5-phospho-beta-D-ribosyl)-5'-AMP + H2O = 1-(5-phospho-beta-D-ribosyl)-5-[(5-phospho-beta-D-ribosylamino)methylideneamino]imidazole-4-carboxamide [RHEA:20049]
  1-(5-phospho-beta-D-ribosyl)-ATP + H2O = 1-(5-phospho-beta-D-ribosyl)-5'-AMP + diphosphate + H(+) [RHEA:22828]
Step 4 of 9: 1-(5-phosphoribosyl)-5-[(5-phosphoribosylamino)methylideneamino]imidazole-4-carboxamide isomerase (EC 5.3.1.16). Genes: hisA (FH971_08450, A0A4Y5YE13)
  1-(5-phospho-beta-D-ribosyl)-5-[(5-phospho-beta-D-ribosylamino)methylideneamino]imidazole-4-carboxamide = 5-[(5-phospho-1-deoxy-D-ribulos-1-ylimino)methylamino]-1-(5-phospho-beta-D-ribosyl)imidazole-4-carboxamide [RHEA:15469]
Step 5 of 9: imidazole glycerol-phosphate synthase (EC 4.3.2.10). Genes: hisF (FH971_08445, A0A4Y5YDY3)
  5-[(5-phospho-1-deoxy-D-ribulos-1-ylimino)methylamino]-1-(5-phospho-beta-D-ribosyl)imidazole-4-carboxamide + L-glutamine = D-erythro-1-(imidazol-4-yl)glycerol 3-phosphate + 5-amino-1-(5-phospho-beta-D-ribosyl)imidazole-4-carboxamide + L-glutamate + H(+) [RHEA:24793]
Step 5 of 9: imidazole glycerol-phosphate synthase (EC 4.3.2.10); glutaminase (EC 3.5.1.2). Genes: hisH (FH971_08455, A0A4Y5YEL7)
  5-[(5-phospho-1-deoxy-D-ribulos-1-ylimino)methylamino]-1-(5-phospho-beta-D-ribosyl)imidazole-4-carboxamide + L-glutamine = D-erythro-1-(imidazol-4-yl)glycerol 3-phosphate + 5-amino-1-(5-phospho-beta-D-ribosyl)imidazole-4-carboxamide + L-glutamate + H(+) [RHEA:24793]
  L-glutamine + H2O = L-glutamate + NH4(+) [RHEA:15889]
Step 6 of 9: imidazoleglycerol-phosphate dehydratase (EC 4.2.1.19); histidinol-phosphatase (EC 3.1.3.15). Genes: hisB (FH971_08460, A0A4Y5YE84)
  D-erythro-1-(imidazol-4-yl)glycerol 3-phosphate = 3-(imidazol-4-yl)-2-oxopropyl phosphate + H2O [RHEA:11040]
  L-histidinol phosphate + H2O = L-histidinol + phosphate [RHEA:14465]
Step 7 of 9: histidinol-phosphate transaminase (EC 2.6.1.9). Genes: hisC (FH971_08465, A0A4Y5YE71)
  L-histidinol phosphate + 2-oxoglutarate = 3-(imidazol-4-yl)-2-oxopropyl phosphate + L-glutamate [RHEA:23744]
Step 9 of 9: histidinol dehydrogenase (EC 1.1.1.23). Genes: hisD (FH971_08470, A0A4Y5YEQ1)
  L-histidinol + 2 NAD(+) + H2O = L-histidine + 2 NADH + 3 H(+) [RHEA:20641]
